Transport, Outer Membrane Porin in Methylocapsa palsarum NE2
Subsystem of EMBL GEMs Methylocapsa palsarum NE2, a genome-scale metabolic model of Methylocapsa palsarum NE2. It holds 68 reactions and 4 genes.
The model file names no subsystems; reactions are grouped by the subsystem or pathway that their identifiers have in BiGG, VMH, KEGG or MetaCyc, so a group may be only a fragment of its pathway.

1. Acetate transport via diffusion (extracellular to periplasm) (ACtex)
   Acetate [extracellular space] <-> Acetate [periplasm]
   Genes: WP_091676077.1 or WP_091679469.1

2. Alpha-ketoglutarate transport via diffusion (extracellular to periplasm) (AKGtex)
   2-Oxoglutarate [extracellular space] <-> 2-Oxoglutarate [periplasm]

3. D-alanyl-D-alanine (DalaDala) transport via diffusion (extracellular to periplasm) (ALAALAtex)
   D-Alanyl-D-alanine [extracellular space] <-> D-Alanyl-D-alanine [periplasm]

4. L-arginine transport via diffusion (extracellular to periplasm) (ARGtex)
   L-Arginine [extracellular space] <-> L-Arginine [periplasm]

5. Arsenite transport via diffusion (extracellular to periplasm) (ASO3tex)
   Arsenite [extracellular space] <-> Arsenite [periplasm]

6. L-aspartate transport via diffusion (extracellular to periplasm) (ASPtex)
   L-Aspartate [extracellular space] <-> L-Aspartate [periplasm]

7. Butyrate transport via diffusion (extracellular to periplasm) (BUTtex)
   Butyrate (n-C4:0) [extracellular space] <-> Butyrate (n-C4:0) [periplasm]
   Genes: WP_091676077.1 or WP_091679469.1

8. Calcium (Ca+2) transport via diffusion (extracellular to periplasm) (CA2tex), EC 3.6.3.8
   Calcium [extracellular space] <-> Calcium [periplasm]
   Genes: WP_091676077.1 or WP_091679469.1

9. Cadmium (Cd+2) transport via diffusion (extracellular to periplasm) (CD2tex)
   Cadmium [extracellular space] <-> Cadmium [periplasm]
   Genes: WP_091676077.1 or WP_091679469.1

10. Choline transport via diffusion (extracellular to periplasm) (CHLtex)
   Choline [extracellular space] <-> Choline [periplasm]

11. Chloride (Cl-1) transport via diffusion (extracellular to periplasm) (CLtex)
   Chloride [extracellular space] <-> Chloride [periplasm]
   Genes: WP_091676077.1 or WP_091679469.1

12. CO2 transport via diffusion (extracellular to periplasm) (CO2tex)
   CO2 [extracellular space] <-> CO2 [periplasm]
   Genes: WP_091676077.1 or WP_091679469.1

13. Cobalt (Co+2) transport via diffusion (extracellular to periplasm) (COBALT2tex)
   Co2+ [extracellular space] <-> Co2+ [periplasm]
   Genes: WP_091676077.1 or WP_091679469.1

14. Copper (Cu+2) transport via diffusion (extracellular to periplasm) (CU2tex)
   Cu2+ [extracellular space] <-> Cu2+ [periplasm]
   Genes: WP_091676077.1 or WP_091679469.1

15. Copper (Cu+1) transport via diffusion (extracellular to periplasm) (CUtex)
   Cu+ [extracellular space] <-> Cu+ [periplasm]
   Genes: WP_091676077.1 or WP_091679469.1

16. Decanoate transport via diffusion (extracellular to periplasm) (DCAtex)
   Decanoate (n-C10:0) [extracellular space] <-> Decanoate (n-C10:0) [periplasm]

17. D-lactate transport via diffusion (extracellular to periplasm) (D_LACtex)
   D-Lactate [extracellular space] <-> D-Lactate [periplasm]

18. Ethanol transport via diffusion (extracellular to periplasm) (ETOHtex)
   Ethanol [extracellular space] <-> Ethanol [periplasm]
   Genes: WP_091676077.1 or WP_091679469.1

19. Iron (II) transport via diffusion (extracellular to periplasm) (FE2tex)
   Fe2+ [extracellular space] <-> Fe2+ [periplasm]
   Genes: WP_091676077.1 or WP_091679469.1

20. Iron (III) transport via diffusion (extracellular to periplasm) (FE3tex)
   Fe3+ [extracellular space] <-> Fe3+ [periplasm]
   Genes: WP_091676077.1 or WP_091679469.1

21. Formamide transport via diffusion extracellular to periplasm (FOAMtex)
   Formamide [extracellular space] <-> Formamide [periplasm]

22. Formate transport via diffusion (extracellular to periplasm) (FORtex)
   Formate [extracellular space] <-> Formate [periplasm]
   Genes: WP_091676077.1 or WP_091679469.1

23. Fumarate transport via diffusion (extracellular to periplasm) (FUMtex)
   Fumarate [extracellular space] <-> Fumarate [periplasm]

24. D-galactose transport via diffusion (extracellular to periplasm) (GALtex)
   D-Galactose [extracellular space] <-> D-Galactose [periplasm]

25. D-gluconate transport via diffusion (extracellular to periplasm) (GLCNtex)
   D-Gluconate [extracellular space] <-> D-Gluconate [periplasm]

26. Glucose transport via diffusion (extracellular to periplasm) (GLCtex)
   D-Glucose [extracellular space] <-> D-Glucose [periplasm]
   Genes: WP_091678162.1

27. D-glucuronat transport via diffusion (extracellular to periplasm) (GLCURtex)
   D-Glucuronate [extracellular space] <-> D-Glucuronate [periplasm]
   Genes: WP_091676077.1 or WP_091679469.1

28. L-glutamate transport via diffusion (extracellular to periplasm) (GLUtex)
   L-Glutamate [extracellular space] <-> L-Glutamate [periplasm]

29. Glycine betaine transport via diffusion (extracellular to periplasm) (GLYBtex)
   Glycine betaine [extracellular space] <-> Glycine betaine [periplasm]

30. Glycerol transport via diffusion (extracellular to periplasm) (GLYCtex)
   Glycerol [extracellular space] <-> Glycerol [periplasm]
   Genes: WP_091676077.1 or WP_091678162.1 or WP_091679469.1

31. Glycine transport via diffusion (extracellular to periplasm) (GLYtex)
   Glycine [extracellular space] <-> Glycine [periplasm]

32. H2O transport via diffusion (extracellular to periplasm) (H2Otex)
   H2O [extracellular space] <-> H2O [periplasm]
   Genes: WP_091676077.1 or WP_091679469.1 or WP_091681939.1 (can also be spontaneous)

33. Hydrogen transport via diffusion (extracellular to periplasm) (H2tex)
   H2 [extracellular space] <-> H2 [periplasm]
   Genes: WP_091676077.1 or WP_091679469.1

34. Proton transport via diffusion (extracellular to periplasm) (Htex)
   H+ [extracellular space] <-> H+ [periplasm]
   Genes: WP_091676077.1 or WP_091679469.1

35. Hypoxanthine transport via diffusion (extracellular to periplasm) (HYXNtex)
   Hypoxanthine [extracellular space] <-> Hypoxanthine [periplasm]
   Genes: WP_091676077.1 or WP_091679469.1

36. L-isoleucine transport via diffusion (extracellular to periplasm) (ILEtex)
   L-Isoleucine [extracellular space] <-> L-Isoleucine [periplasm]
   Genes: WP_091676077.1 or WP_091679469.1

37. Potassium transport via diffusion (extracellular to periplasm) (Ktex)
   Potassium [extracellular space] <-> Potassium [periplasm]
   Genes: WP_091676077.1 or WP_091679469.1

38. Lactose transport via diffusion (extracellular to periplasm) (LCTStex)
   Lactose [extracellular space] <-> Lactose [periplasm]

39. L-leucine transport via diffusion (extracellular to periplasm) (LEUtex)
   L-Leucine [extracellular space] <-> L-Leucine [periplasm]
   Genes: WP_091676077.1 or WP_091679469.1

40. L-lactate transport via diffusion (extracellular to periplasm) (L_LACtex)
   L-Lactate [extracellular space] <-> L-Lactate [periplasm]

41. Methanol transport via diffusion (extracellular to periplasm) (MEOHtex)
   Methanol [extracellular space] <-> Methanol [periplasm]
   Genes: WP_091676077.1 or WP_091679469.1

42. L-methionine transport via diffusion (extracellular to periplasm) (METtex)
   L-Methionine [extracellular space] <-> L-Methionine [periplasm]

43. Magnesium (Mg+2) transport via diffusion (extracellular to periplasm) (MG2tex)
   Magnesium [extracellular space] <-> Magnesium [periplasm]
   Genes: WP_091676077.1 or WP_091679469.1

44. Manganese (Mn+2) transport via diffusion (extracellular to periplasm) (MNtex)
   Mn2+ [extracellular space] <-> Mn2+ [periplasm]
   Genes: WP_091676077.1 or WP_091679469.1

45. Molybdate transport via diffusion (extracellular to periplasm) (MOBDtex)
   Molybdate [extracellular space] <-> Molybdate [periplasm]
   Genes: WP_091676077.1 or WP_091679469.1

46. Sodium transport via diffusion (extracellular to periplasm) (NAtex)
   Sodium [extracellular space] <-> Sodium [periplasm]
   Genes: WP_091676077.1 or WP_091679469.1

47. Ammonia transport via diffusion (extracellular to periplasm) (NH4tex)
   Ammonium [extracellular space] <-> Ammonium [periplasm]
   Genes: WP_091676077.1 or WP_091679469.1 (can also be spontaneous)

48. Nickel transport via diffusion (extracellular to periplasm) (NI2tex)
   Nickel [extracellular space] <-> Nickel [periplasm]
   Genes: WP_091676077.1 or WP_091679469.1

49. Nitrite transport via diffusion (extracellular to periplasm) (NO2tex)
   Nitrite [extracellular space] <-> Nitrite [periplasm]
   Genes: WP_091676077.1 or WP_091679469.1

50. Nitrate transport via diffusion (extracellular to periplasm) (NO3tex)
   Nitrate [extracellular space] <-> Nitrate [periplasm]
   Genes: WP_091676077.1 or WP_091679469.1

51. Oxaloacetate transport via diffusion extracellular to periplasm (OAAtex), EC 5.3.2.2
   Oxaloacetate [extracellular space] <-> Oxaloacetate [periplasm]

52. Octanoate transport via diffusion (extracellular to periplasm) (OCTAtex)
   Octanoate (n-C8:0) [extracellular space] <-> Octanoate (n-C8:0) [periplasm]

53. Orotate transport via diffusion (extracellular to periplasm) (OROTtex)
   Orotate [extracellular space] <-> Orotate [periplasm]

54. Phosphate transport via diffusion (extracellular to periplasm) (PItex)
   Phosphate [extracellular space] <-> Phosphate [periplasm]
   Genes: WP_091676077.1 or WP_091679469.1

55. Propionate transport via diffusion (PPAtex)
   Propionate (n-C3:0) [extracellular space] <-> Propionate (n-C3:0) [periplasm]
   Genes: WP_091676077.1 or WP_091679469.1

56. L-Prolinylglycine transport via diffusion (extracellular to periplasm) (PROGLYtex)
   L-Prolinylglycine [extracellular space] <-> L-Prolinylglycine [periplasm]

57. Putrescine transport via diffusion (extracellular to periplasm) (PTRCtex)
   Putrescine [extracellular space] <-> Putrescine [periplasm]

58. Pyruvate transport via diffusion (extracellular to periplasm) (PYRtex)
   Pyruvate [extracellular space] <-> Pyruvate [periplasm]
   Genes: WP_091676077.1 or WP_091679469.1

59. Shikimate transport via diffusion (extracellular to periplasm) (SKMtex)
   Shikimate [extracellular space] <-> Shikimate [periplasm]

60. Sulfite transport via diffusion (extracellular to periplasm) (SO3tex)
   Sulfite [extracellular space] <-> Sulfite [periplasm]
   Genes: WP_091676077.1 or WP_091679469.1

61. Sulfate transport via diffusion (extracellular to periplasm) (SO4tex)
   Sulfate [extracellular space] <-> Sulfate [periplasm]
   Genes: WP_091676077.1 or WP_091679469.1

62. Spermidine transport via diffusion (extracellular to periplasm) (SPMDtex)
   Spermidine [extracellular space] <-> Spermidine [periplasm]

63. Succinate transport via diffusion (extracellular to periplasm) (SUCCtex)
   Succinate [extracellular space] <-> Succinate [periplasm]

64. D-tartrate transport via diffusion (extracellular to periplasm) (TARTRDtex)
   D-tartrate [extracellular space] <-> D-tartrate [periplasm]

65. Taurine transport via diffusion (extracellular to periplasm) (TAURtex)
   Taurine [extracellular space] <-> Taurine [periplasm]
   Genes: WP_091676077.1 or WP_091679469.1

66. Thiosulfate transport via diffusion (extracellular to periplasm) (TSULtex)
   Thiosulfate [extracellular space] <-> Thiosulfate [periplasm]
   Genes: WP_091676077.1 or WP_091679469.1

67. L-valine transport via diffusion (extracellular to periplasm) (VALtex)
   L-Valine [extracellular space] <-> L-Valine [periplasm]
   Genes: WP_091676077.1 or WP_091679469.1

68. Zinc (Zn+2) transport via diffusion (extracellular to periplasm) (Zn2tex)
   Zinc [extracellular space] <-> Zinc [periplasm]
   Genes: WP_091676077.1 or WP_091679469.1